Disease: Joubert syndrome with orofaciodigital defect
Species: Mus musculus
Database: Rat Genome Database disease ontology annotations
Description: A Joubert syndrome that is characterized by orofaciodigital defect.
Identifier: DOID:0060376
Synonyms: OFD6; OFDS VI; oral-facial-digital syndrome, type 6; Oral-Facial-Digital Syndrome, Type VI; Orofaciodigital syndrome 6; OROFACIODIGITAL SYNDROME TYPE 6
Parent terms: is a Joubert syndrome; is a orofaciodigital syndrome
Evidence codes: ISO sequence orthology

Genes annotated directly (1):
- Cplane1 (ciliogenesis and planar polarity effector 1): ISO from CTD; ISO from OMIM; ISO from ClinVar PMID:10488899; 1 more
